Agmatine biosynthesis in Planktothrix rubescens CCAP 1459/22

Class: Amine and polyamine biosynthesis. Proteins placed by automatic annotation (unreviewed entries).

Sub-pathway: agmatine from L-arginine
Step 1 of 1: arginine decarboxylase (EC 4.1.1.19). Genes: speA (PLAN_50127, A0A6J7ZR02)
  L-arginine + H(+) = agmatine + CO2 [RHEA:17641]
